Lysosome - Gavialis gangeticus (Gharial)
KEGG pathway ggn04142
Organism: Gavialis gangeticus (Gharial) (Eukaryotes > Animals > Reptiles > Crocodylia)
Genes are placed on KEGG's reference pathway by orthology. The organism may not use every step.
Class: Cellular Processes > Transport and catabolism

Lysosomes are membrane-delimited organelles in animal cells serving as the cell's main digestive compartment to which all sorts of macromolecules are delivered for degradation. They contain more than 40 hydrolases in an acidic environment (pH of about 5). After synthesis in the ER, lysosomal enzymes are decorated with mannose-6-phosphate residues, which are recognized by mannose-6-phosphate receptors in the trans-Golgi network. They are packaged into clathrin-coated vesicles and are transported to late endosomes. Substances for digestion are acquired by the lysosomes via a series of processes including endocytosis, phagocytosis, and autophagy.

Genes
  CLTB (109289750): clathrin light chain [K04645]
  CLTCL1 (109290424): clathrin heavy chain 2 isoform X1 [K04646]
  CLTC (109293294): clathrin heavy chain 1 [K04646]
  AP2A2 (109299194): AP-2 complex subunit alpha-2 isoform X1 [K11824]
  AP2B1 (109293517): AP-2 complex subunit beta isoform X1 [K11825]
  AP2M1 (109288053): AP-2 complex subunit mu isoform X1 [K11826]
  AP3D1 (109294826): AP-3 complex subunit delta-1 [K12396]
  AP3B2 (109288777): AP-3 complex subunit beta-2 isoform X1 [K12397]
  AP3B1 (109298116): AP-3 complex subunit beta-1 [K12397]
  AP3M1 (109287374): AP-3 complex subunit mu-1 isoform X1 [K12398]
  AP3M2 (109295526): AP-3 complex subunit mu-2 isoform X1 [K12398]
  AP3S1 (109297306): AP-3 complex subunit sigma-1 isoform X1 [K12399]
  BLOC1S2 (109287142): biogenesis of lysosome-related organelles complex 1 subunit 2 [K16750]
  BLOC1S3 (109304208): LOW QUALITY PROTEIN: biogenesis of lysosome-related organelles complex 1 subunit 3 [K20186]
  BLOC1S4 (109302349): biogenesis of lysosome-related organelles complex 1 subunit 4 [K08366]
  BLOC1S5 (109301296): biogenesis of lysosome-related organelles complex 1 subunit 5 [K20187]
  BLOC1S6 (109288577): biogenesis of lysosome-related organelles complex 1 subunit 6 [K20188]
  SNAPIN (109293532): SNARE-associated protein Snapin [K20002]
  DTNBP1 (109301781): dysbindin isoform X1 [K20189]
  VAMP8 (109295523): vesicle-associated membrane protein 8 isoform X1 [K08512]
  109303801: vesicle-associated membrane protein 8-like [K08512]
  SNAP29 (109290427): synaptosomal-associated protein 29 [K08509]
  STX17 (109291922): syntaxin-17 [K08491]
  SUMF1 (109288951): sulfatase-modifying factor 1 [K13444; EC 1.8.3.7]
  109300024: protein CLN8-like [K12360]
  109300026: LOW QUALITY PROTEIN: protein CLN8-like [K12360]
  CLN6 (109288292): ceroid-lipofuscinosis neuronal protein 6 [K12359]
  GNPTAB (109296134): N-acetylglucosamine-1-phosphotransferase subunits alpha/beta [K08239; EC 2.7.8.17]
  NAGPA (109290697): N-acetylglucosamine-1-phosphodiester alpha-N-acetylglucosaminidase [K01125; EC 3.1.4.45]
  IGF2R (109304301): cation-independent mannose-6-phosphate receptor [K06564]
  M6PR (109296602): cation-dependent mannose-6-phosphate receptor [K10089]
  SCARB2 (109300966): lysosome membrane protein 2 [K12384]
  AP1G1 (109289338): AP-1 complex subunit gamma-1 isoform X1 [K12391]
  AP1B1 (109290291): AP-1 complex subunit beta-1 isoform X1 [K12392]
  AP1M1 (109295021): AP-1 complex subunit mu-1 [K12393]
  AP1S2 (109302633): AP-1 complex subunit sigma-2 isoform X1 [K12394]
  AP1S3 (109288196): AP-1 complex subunit sigma-3 isoform X1 [K12395]
  AP4E1 (109288601): AP-4 complex subunit epsilon-1 isoform X1 [K12400]
  AP4B1 (109295101): AP-4 complex subunit beta-1 [K12401]
  AP4S1 (109298688): AP-4 complex subunit sigma-1 [K12403]
  GGA2 (109294434): ADP-ribosylation factor-binding protein GGA2 [K12404]
  GGA1 (109296040): ADP-ribosylation factor-binding protein GGA1 [K12404]
  GGA3 (109297980): ADP-ribosylation factor-binding protein GGA3 isoform X1 [K12404]
  AP5B1 (109302299): AP-5 complex subunit beta-1 [K19022]
  AP5M1 (109298366): AP-5 complex subunit mu-1 isoform X1 [K19023]
  AP5Z1 (109294318): AP-5 complex subunit zeta-1 [K19025]
  SPG11 (109288289): spatacsin [K19026]
  ZFYVE26 (109298863): zinc finger FYVE domain-containing protein 26 isoform X1 [K19027]
  CLN5 (109303268): ceroid-lipofuscinosis neuronal protein 5 isoform X1 [K12390]
  VPS29 (109290577): vacuolar protein sorting-associated protein 29 [K18467]
  VPS35 (109289567): vacuolar protein sorting-associated protein 35 [K18468]
  VPS26A (109290993): vacuolar protein sorting-associated protein 26A [K18466]
  VPS26B (109291407): vacuolar protein sorting-associated protein 26B [K18466]
  RAB7A (109289068): ras-related protein Rab-7a [K07897; EC 3.6.5.2]
  PLEKHM1 (109302071): pleckstrin homology domain-containing family M member 1 [K23282]
  ATP6V1A (109304391): V-type proton ATPase catalytic subunit [K02145; EC 7.1.2.2]
  ATP6V1B2 (109295470): V-type proton ATPase subunit B, brain isoform [K02147]
  ATP6V1C2 (109300161): V-type proton ATPase subunit [K02148]
